Biotin metabolism - Corynebacterium doosanense
KEGG pathway cdo00780
Organism: Corynebacterium doosanense (Prokaryotes > Bacteria > Actinomycetota > Corynebacterium)
Derived from the reference map by orthology, which does not show that the pathway is active here.
Class: Metabolism > Metabolism of cofactors and vitamins

## Reactions
3-Ketoglutaryl-[acp] methyl ester => 3-Hydroxyglutaryl-[acp] methyl ester. 3-Ketoglutaryl-[acp] methyl ester + NADPH + H+ <=> 3-Hydroxyglutaryl-[acp] methyl ester + NADP+ (R10116, EC 1.1.1.100). Catalysed by 3-oxoacyl-[acyl-carrier protein] reductase: fabG (CDOO_06540), fabG (CDOO_09030).
3-Ketopimeloyl-[acp] methyl ester => 3-Hydroxypimeloyl-[acp] methyl ester. 3-Ketopimeloyl-[acp] methyl ester + NADPH + H+ <=> 3-Hydroxypimeloyl-[acp] methyl ester + NADP+ (R10120, EC 1.1.1.100). Catalysed by 3-oxoacyl-[acyl-carrier protein] reductase: fabG.
Dethiobiotin => Biotin. Dethiobiotin + Sulfur donor + 2 S-Adenosyl-L-methionine + 2 e- + 2 H+ <=> Biotin + 2 L-Methionine + 2 5'-Deoxyadenosine (R01078, EC 2.8.1.6). Catalysed by biotin synthase: CDOO_00430.
Biotin => Biotinyl-5'-AMP. ATP + Biotin <=> Diphosphate + Biotinyl-5'-AMP (R01074, EC 6.3.4.15). Catalysed by BirA family transcriptional regulator, biotin operon repressor / biotin---[acetyl-CoA-carboxylase] ligase: CDOO_03560.
Biotinyl-5'-AMP => Holo-[carboxylase]. Biotinyl-5'-AMP + Apo-[carboxylase] <=> AMP + Holo-[carboxylase] (R05145, EC 6.3.4.15). Catalysed by BirA family transcriptional regulator, biotin operon repressor / biotin---[acetyl-CoA-carboxylase] ligase: CDOO_03560.
